Organism: Physcomitrium patens
Source: MapMan bin assignment (MapMan store resource 542)

Genes assigned to this bin (2):
- pp3c12_8260v3.1
- pp3c13_4560v3.1

MapMan bin: Cytoskeleton organisation > microtubular network > microtubule Tubulin heterodimer formation > Augmin gamma-Tubulin Ring Complex recruiting complex > accessory component GIP1
Identifier: 20.1.2.2.10
Parent bin: Cytoskeleton organisation > microtubular network > microtubule Tubulin heterodimer formation > Augmin gamma-Tubulin Ring Complex recruiting complex
